Organism: Priestia megaterium QM B1551. Proteins placed by automatic annotation (unreviewed entries).

Sub-pathway: NH(3) and pyruvate from L-alanine
Step 1 of 1: alanine dehydrogenase (EC 1.4.1.1). Genes: ald (BMQ_4787, D5DTW3), ald (BMQ_5213, D5DWM5)
  L-alanine + NAD(+) + H2O = pyruvate + NH4(+) + NADH + H(+) [RHEA:18405]

Pathway: L-alanine degradation via dehydrogenase pathway (amino-acid degradation) in Priestia megaterium QM B1551.
